Organism: Gossypium hirsutum
Source: MapMan bin assignment (PLAZA 5.0)

Subgroup 1 (6):
Gohir.A07G113700, Gohir.A12G023200, Gohir.A13G041200, Gohir.D07G117400, Gohir.D12G023900, Gohir.D13G039900

Subgroup 2 (3):
Gohir.A03G140400, Gohir.A09G025800, Gohir.D09G025100

Subgroup 3 (4):
Gohir.A11G102000, Gohir.A12G117600, Gohir.D11G106600, Gohir.D12G121200

MapMan bin: Protein modification > phosphorylation > TKL protein kinase superfamily > URK kinase families
Identifier: 18.4.1.29
Parent bin: Protein modification > phosphorylation > TKL protein kinase superfamily
Child terms with annotated genes: Protein modification > phosphorylation > TKL protein kinase superfamily > URK kinase families > protein kinase (URK-1) (6); Protein modification > phosphorylation > TKL protein kinase superfamily > URK kinase families > protein kinase (URK-2) (3); Protein modification > phosphorylation > TKL protein kinase superfamily > URK kinase families > protein kinase (URK-3) (4)
